MapMan bin: Protein modification > tyrosine sulfation > tyrosyl protein sulfotransferase
Species: Helianthus annuus
Database: MapMan bin assignment (PLAZA 5.0)
Identifier: 18.6.1
Parent bin: Protein modification > tyrosine sulfation

Genes assigned to this bin (2):
- HanXRQChr01g0019321
- HanXRQChr07g0195801
